Organism: Frateuria aurantia DSM 6220. Proteins placed by automatic annotation (unreviewed entries).

Sub-pathway: L-threonine from L-aspartate
Step 2 of 5: aspartate-semialdehyde dehydrogenase (EC 1.2.1.11). Genes: asd (Fraau_0911, H8L1M0)
  L-aspartate 4-semialdehyde + phosphate + NADP(+) = 4-phospho-L-aspartate + NADPH + H(+) [RHEA:24284]
Step 3 of 5: homoserine dehydrogenase (EC 1.1.1.3). Genes: Fraau_3192 (H8L1A7), Fraau_1129 (H8L3Z5)
  L-homoserine + NAD(+) = L-aspartate 4-semialdehyde + NADH + H(+) [RHEA:15757]
  L-homoserine + NADP(+) = L-aspartate 4-semialdehyde + NADPH + H(+) [RHEA:15761]
Step 4 of 5: homoserine kinase (EC 2.7.1.39). Genes: thrB (Fraau_3193, H8L1A8)
  L-homoserine + ATP = O-phospho-L-homoserine + ADP + H(+) [RHEA:13985]
Step 5 of 5: threonine synthase (EC 4.2.3.1). Genes: Fraau_3194 (H8L1A9)
  O-phospho-L-homoserine + H2O = L-threonine + phosphate [RHEA:10840]

Not placed at a step:
Other members. Genes: Fraau_2760 (H8KZP1)

Pathway: L-threonine biosynthesis (amino-acid biosynthesis) in Frateuria aurantia DSM 6220.
